One subsystem of EMBL GEMs Streptococcus phocae subsp salmonis C 4, a genome-scale metabolic model of Streptococcus phocae subsp salmonis C 4: 93 reactions and 31 genes.
The model file names no subsystems; reactions are grouped by the subsystem or pathway that their identifiers have in BiGG, VMH, KEGG or MetaCyc, so a group may be only a fragment of its pathway.

1. 3-oxoacyl-[acyl-carrier-protein] reductase (n-C4:0), EC 1.1.1.100
   Acetoacetyl-ACP + H+ + NADPH <-> (3R)-3-Hydroxyacyl-[acyl-carrier protein] + NADP+  (cytosol)
   Genes: WP_037595224.1 or WP_037595484.1

2. 3-hydroxyacyl-[acyl-carrier-protein] dehydratase (n-C4:0), EC 4.2.1.58
   (3R)-3-Hydroxyacyl-[acyl-carrier protein] -> But-2-enoyl-[acyl-carrier protein] + H2O  (cytosol)
   Genes: WP_037595230.1

3. Enoyl-[acyl-carrier-protein] reductase (NADH) (n-C4:0), EC 2.3.1.-
   But-2-enoyl-[acyl-carrier protein] + H+ + NADH -> Butyryl-ACP (n-C4:0ACP) + NAD+  (cytosol)
   Genes: WP_037595222.1

4. 3-oxoacyl-[acyl-carrier-protein] synthase (n-C6:0), EC 2.3.1.86
   Butyryl-ACP (n-C4:0ACP) + H+ + Malonyl-[acyl-carrier protein] -> 3-Oxohexanoyl-[acyl-carrier protein] + Acyl carrier protein + CO2  (cytosol)
   Genes: WP_037595220.1 or WP_037595226.1

5. 3-oxoacyl-[acyl-carrier-protein] reductase (n-C6:0), EC 2.3.1.86
   3-Oxohexanoyl-[acyl-carrier protein] + H+ + NADPH <-> (R)-3-Hydroxyhexanoyl-[acyl-carrier protein] + NADP+  (cytosol)
   Genes: WP_037595224.1 or WP_037595484.1

6. 3-hydroxyacyl-[acyl-carrier-protein] dehydratase (n-C6:0), EC 4.2.1.59
   (R)-3-Hydroxyhexanoyl-[acyl-carrier protein] -> H2O + Trans-Hex-2-enoyl-[acyl-carrier protein]  (cytosol)
   Genes: WP_037595230.1

7. Enoyl-[acyl-carrier-protein] reductase (NADH) (n-C6:0), EC 2.3.1.-
   H+ + NADH + Trans-Hex-2-enoyl-[acyl-carrier protein] -> Hexanoyl-ACP (n-C6:0ACP) + NAD+  (cytosol)
   Genes: WP_037595222.1

8. 3-oxoacyl-[acyl-carrier-protein] synthase (n-C8:0), EC 2.3.1.86
   H+ + Hexanoyl-ACP (n-C6:0ACP) + Malonyl-[acyl-carrier protein] -> 3-Oxooctanoyl-[acyl-carrier protein] + Acyl carrier protein + CO2  (cytosol)
   Genes: WP_037595220.1 or WP_037595226.1

9. 3-oxoacyl-[acyl-carrier-protein] reductase (n-C8:0), EC 2.3.1.86
   3-Oxooctanoyl-[acyl-carrier protein] + H+ + NADPH <-> (R)-3-Hydroxyoctanoyl-[acyl-carrier protein] + NADP+  (cytosol)
   Genes: WP_037595224.1 or WP_037595484.1

10. 3-hydroxyacyl-[acyl-carrier-protein] dehydratase (n-C8:0), EC 4.2.1.59
   (R)-3-Hydroxyoctanoyl-[acyl-carrier protein] -> H2O + Trans-Oct-2-enoyl-[acyl-carrier protein]  (cytosol)
   Genes: WP_037595230.1

11. Enoyl-[acyl-carrier-protein] reductase (NADH) (n-C8:0), EC 2.3.1.-
   H+ + NADH + Trans-Oct-2-enoyl-[acyl-carrier protein] -> NAD+ + Octanoyl-ACP (n-C8:0ACP)  (cytosol)
   Genes: WP_037595222.1

12. 3-oxoacyl-[acyl-carrier-protein] synthase (n-C10:0), EC 2.3.1.86
   H+ + Malonyl-[acyl-carrier protein] + Octanoyl-ACP (n-C8:0ACP) -> 3-Oxodecanoyl-[acyl-carrier protein] + Acyl carrier protein + CO2  (cytosol)
   Genes: WP_037595220.1 or WP_037595226.1

13. 3-oxoacyl-[acyl-carrier-protein] reductase (n-C10:0), EC 2.3.1.86
   3-Oxodecanoyl-[acyl-carrier protein] + H+ + NADPH <-> (R)-3-Hydroxydecanoyl-[acyl-carrier protein] + NADP+  (cytosol)
   Genes: WP_037595224.1 or WP_037595484.1

14. 3-hydroxyacyl-[acyl-carrier-protein] dehydratase (n-C10:0), EC 4.2.1.59
   (R)-3-Hydroxydecanoyl-[acyl-carrier protein] -> H2O + Trans-Dec-2-enoyl-[acyl-carrier protein]  (cytosol)
   Genes: WP_037595230.1

15. Enoyl-[acyl-carrier-protein] reductase (NADH) (n-C10:0), EC 2.3.1.-
   H+ + NADH + Trans-Dec-2-enoyl-[acyl-carrier protein] -> Decanoyl-ACP (n-C10:0ACP) + NAD+  (cytosol)
   Genes: WP_037595222.1

16. 3-oxoacyl-[acyl-carrier-protein] synthase (n-C12:0), EC 2.3.1.86
   Decanoyl-ACP (n-C10:0ACP) + H+ + Malonyl-[acyl-carrier protein] -> 3-Oxododecanoyl-[acyl-carrier protein] + Acyl carrier protein + CO2  (cytosol)
   Genes: WP_037595220.1 or WP_037595226.1

17. 3-oxoacyl-[acyl-carrier-protein] reductase (n-C12:0), EC 2.3.1.86
   3-Oxododecanoyl-[acyl-carrier protein] + H+ + NADPH <-> (R)-3-Hydroxydodecanoyl-[acyl-carrier protein] + NADP+  (cytosol)
   Genes: WP_037595224.1 or WP_037595484.1

18. 3-hydroxyacyl-[acyl-carrier-protein] dehydratase (n-C12:0), EC 4.2.1.59
   (R)-3-Hydroxydodecanoyl-[acyl-carrier protein] -> H2O + Trans-Dodec-2-enoyl-[acyl-carrier protein]  (cytosol)
   Genes: WP_037595230.1

19. Enoyl-[acyl-carrier-protein] reductase (NADH) (n-C12:0), EC 2.3.1.-
   H+ + NADH + Trans-Dodec-2-enoyl-[acyl-carrier protein] -> Dodecanoyl-ACP (n-C12:0ACP) + NAD+  (cytosol)
   Genes: WP_037595222.1

20. 3-oxoacyl-[acyl-carrier-protein] synthase (n-C14:0), EC 2.3.1.86
   Dodecanoyl-ACP (n-C12:0ACP) + H+ + Malonyl-[acyl-carrier protein] -> 3-Oxotetradecanoyl-[acyl-carrier protein] + Acyl carrier protein + CO2  (cytosol)
   Genes: WP_037595220.1 or WP_037595226.1

21. 3-oxoacyl-[acyl-carrier-protein] reductase (n-C14:0), EC 2.3.1.86
   3-Oxotetradecanoyl-[acyl-carrier protein] + H+ + NADPH <-> (R)-3-Hydroxytetradecanoyl-[acyl-carrier protein] + NADP+  (cytosol)
   Genes: WP_037595224.1 or WP_037595484.1

22. 3-hydroxyacyl-[acyl-carrier-protein] dehydratase (n-C14:0), EC 4.2.1.59
   (R)-3-Hydroxytetradecanoyl-[acyl-carrier protein] -> H2O + Trans-Tetradec-2-enoyl-[acyl-carrier protein]  (cytosol)
   Genes: WP_037595230.1

23. Enoyl-[acyl-carrier-protein] reductase (NADH) (n-C14:0), EC 2.3.1.-
   H+ + NADH + Trans-Tetradec-2-enoyl-[acyl-carrier protein] -> Myristoyl-ACP (n-C14:0ACP) + NAD+  (cytosol)
   Genes: WP_037595222.1

24. 3-oxoacyl-[acyl-carrier-protein] synthase (n-C16:0), EC 2.3.1.86
   H+ + Malonyl-[acyl-carrier protein] + Myristoyl-ACP (n-C14:0ACP) -> 3-Oxohexadecanoyl-[acyl-carrier protein] + Acyl carrier protein + CO2  (cytosol)
   Genes: WP_037595220.1 or WP_037595226.1

25. 3-oxoacyl-[acyl-carrier-protein] reductase (n-C16:0), EC 2.3.1.86
   3-Oxohexadecanoyl-[acyl-carrier protein] + H+ + NADPH <-> R-3-hydroxypalmitoyl-[acyl-carrier protein] + NADP+  (cytosol)
   Genes: WP_037595224.1 or WP_037595484.1

26. 3-hydroxyacyl-[acyl-carrier-protein] dehydratase (n-C16:0), EC 4.2.1.59
   R-3-hydroxypalmitoyl-[acyl-carrier protein] -> H2O + Trans-Hexadec-2-enoyl-[acyl-carrier protein]  (cytosol)
   Genes: WP_037595230.1

27. Enoyl-[acyl-carrier-protein] reductase (NADH) (n-C16:0), EC 1.3.1.9
   H+ + NADH + Trans-Hexadec-2-enoyl-[acyl-carrier protein] -> NAD+ + Palmitoyl-ACP (n-C16:0ACP)  (cytosol)
   Genes: WP_037595222.1

28. 3-oxoacyl-[acyl-carrier-protein] synthase (n-C18:0), EC 2.3.1.41
   H+ + Malonyl-[acyl-carrier protein] + Palmitoyl-ACP (n-C16:0ACP) -> 3-Oxooctadecanoyl-[acyl-carrier protein] + Acyl carrier protein + CO2  (cytosol)
   Genes: WP_037595220.1 or WP_037595226.1

29. 3-oxoacyl-[acyl-carrier-protein] reductase (n-C18:0), EC 1.1.1.100
   3-Oxooctadecanoyl-[acyl-carrier protein] + H+ + NADPH <-> (R)-3-Hydroxyoctadecanoyl-[acyl-carrier protein] + NADP+  (cytosol)
   Genes: WP_037595224.1 or WP_037595484.1

30. 3-hydroxyacyl-[acyl-carrier-protein] dehydratase (n-C18:0), EC 4.2.1.61
   (R)-3-Hydroxyoctadecanoyl-[acyl-carrier protein] -> H2O + Trans-octadec-2-enoyl-[acyl-carrier protein]  (cytosol)
   Genes: WP_037595230.1

31. Enoyl-[acyl-carrier-protein] reductase (NADH) (n-C18:0), EC 1.3.1.9
   H+ + NADH + Trans-octadec-2-enoyl-[acyl-carrier protein] -> NAD+ + Octadecanoyl-ACP (n-C18:0ACP)  (cytosol)
   Genes: WP_037595222.1

32. Trans-2-decenoyl-ACP isomerase
   Trans-Dec-2-enoyl-[acyl-carrier protein] <-> Cis-dec-3-enoyl-[acyl-carrier protein] (n-C10:1)  (cytosol)

33. 3-oxoacyl-[acyl-carrier-protein] synthase (n-C12:1), EC 2.3.1.41
   Cis-dec-3-enoyl-[acyl-carrier protein] (n-C10:1) + H+ + Malonyl-[acyl-carrier protein] -> 3-oxo-cis-dodec-5-enoyl-[acyl-carrier protein] + Acyl carrier protein + CO2  (cytosol)
   Genes: WP_037595220.1 or WP_037595226.1

34. 3-oxoacyl-[acyl-carrier-protein] reductase (n-C12:1), EC 1.1.1.100
   3-oxo-cis-dodec-5-enoyl-[acyl-carrier protein] + H+ + NADPH -> (R)-3-hydroxy-cis-dodec-5-enoyl-[acyl-carrier protein] + NADP+  (cytosol)
   Genes: WP_037595224.1 or WP_037595484.1

35. 3-hydroxyacyl-[acyl-carrier-protein] dehydratase (n-C12:1), EC 4.2.1.61
   (R)-3-hydroxy-cis-dodec-5-enoyl-[acyl-carrier protein] -> H2O + Trans-3-cis-5-dodecenoyl-[acyl-carrier protein]  (cytosol)
   Genes: WP_037595230.1

36. Enoyl-[acyl-carrier-protein] reductase (NADH) (n-C12:1), EC 1.3.1.9
   H+ + NADH + Trans-3-cis-5-dodecenoyl-[acyl-carrier protein] -> Cis-dodec-5-enoyl-[acyl-carrier protein] (n-C12:1) + NAD+  (cytosol)
   Genes: WP_037595222.1

37. 3-oxoacyl-[acyl-carrier-protein] synthase (n-C14:1), EC 2.3.1.41
   Cis-dodec-5-enoyl-[acyl-carrier protein] (n-C12:1) + H+ + Malonyl-[acyl-carrier protein] -> 3-oxo-cis-myristol-7-eoyl-[acyl-carrier protein] + Acyl carrier protein + CO2  (cytosol)
   Genes: WP_037595220.1 or WP_037595226.1

38. 3-oxoacyl-[acyl-carrier-protein] reductase (n-C14:1), EC 1.1.1.100
   3-oxo-cis-myristol-7-eoyl-[acyl-carrier protein] + H+ + NADPH -> (R)-3-hydroxy-cis-myristol-7-eoyl-[acyl-carrier protein] + NADP+  (cytosol)
   Genes: WP_037595224.1 or WP_037595484.1

39. 3-hydroxyacyl-[acyl-carrier-protein] dehydratase (n-C14:1), EC 4.2.1.61
   (R)-3-hydroxy-cis-myristol-7-eoyl-[acyl-carrier protein] -> H2O + Trans-3-cis-7-myristoleoyl-[acyl-carrier protein]  (cytosol)
   Genes: WP_037595230.1

40. Enoyl-[acyl-carrier-protein] reductase (NADH) (n-C14:1), EC 1.3.1.9
   H+ + NADH + Trans-3-cis-7-myristoleoyl-[acyl-carrier protein] -> NAD+ + Cis-tetradec-7-enoyl-[acyl-carrier protein] (n-C14:1)  (cytosol)
   Genes: WP_037595222.1

41. 3-oxoacyl-[acyl-carrier-protein] synthase (n-C16:1), EC 2.3.1.41
   H+ + Malonyl-[acyl-carrier protein] + Cis-tetradec-7-enoyl-[acyl-carrier protein] (n-C14:1) -> 3-oxo-cis-palm-9-eoyl-[acyl-carrier protein] + Acyl carrier protein + CO2  (cytosol)
   Genes: WP_037595220.1 or WP_037595226.1

42. 3-oxoacyl-[acyl-carrier-protein] reductase (n-C16:1), EC 1.1.1.100
   3-oxo-cis-palm-9-eoyl-[acyl-carrier protein] + H+ + NADPH -> (R)-3-hydroxy-cis-palm-9-eoyl-[acyl-carrier protein] + NADP+  (cytosol)
   Genes: WP_037595224.1 or WP_037595484.1

43. 3-hydroxyacyl-[acyl-carrier-protein] dehydratase (n-C16:1), EC 4.2.1.61
   (R)-3-hydroxy-cis-palm-9-eoyl-[acyl-carrier protein] -> H2O + Trans-3-cis-9-palmitoleoyl-[acyl-carrier protein]  (cytosol)
   Genes: WP_037595230.1

44. Enoyl-[acyl-carrier-protein] reductase (NADH) (n-C16:1), EC 1.3.1.9
   H+ + NADH + Trans-3-cis-9-palmitoleoyl-[acyl-carrier protein] -> Cis-hexadec-9-enoyl-[acyl-carrier protein] (n-C16:1) + NAD+  (cytosol)
   Genes: WP_037595222.1

45. 3-oxoacyl-[acyl-carrier-protein] synthase (n-C18:1), EC 2.3.1.179
   H+ + Cis-hexadec-9-enoyl-[acyl-carrier protein] (n-C16:1) + Malonyl-[acyl-carrier protein] -> 3-oxo-cis-vacc-11-enoyl-[acyl-carrier protein] + Acyl carrier protein + CO2  (cytosol)
   Genes: WP_037595220.1 or WP_037595226.1

46. 3-oxoacyl-[acyl-carrier-protein] reductase (n-C18:1), EC 1.1.1.100
   3-oxo-cis-vacc-11-enoyl-[acyl-carrier protein] + H+ + NADPH -> (R)-3-hydroxy-cis-vacc-11-enoyl-[acyl-carrier protein] + NADP+  (cytosol)
   Genes: WP_037595224.1 or WP_037595484.1

47. 3-hydroxyacyl-[acyl-carrier-protein] dehydratase (n-C18:1), EC 4.2.1.61
   (R)-3-hydroxy-cis-vacc-11-enoyl-[acyl-carrier protein] -> H2O + Trans-3-cis-11-vacceoyl-[acyl-carrier protein]  (cytosol)
   Genes: WP_037595230.1

48. Enoyl-[acyl-carrier-protein] reductase (NADH) (n-C18:1), EC 1.3.1.9
   H+ + NADH + Trans-3-cis-11-vacceoyl-[acyl-carrier protein] -> NAD+ + Cis-octadec-11-enoyl-[acyl-carrier protein] (n-C18:1)  (cytosol)
   Genes: WP_037595222.1

49. Fatty-acyl-ACP hydrolase, EC 3.1.2.21
   H2O + Octanoyl-ACP (n-C8:0ACP) -> Acyl carrier protein + H+ + Octanoate (n-C8:0)  (cytosol)

50. D-alanine-D-alanine ligase (reversible), EC 6.3.2.4
   2 D-Alanine + ATP <-> ADP + D-Alanyl-D-alanine + H+ + Phosphate  (cytosol)
   Genes: WP_037595997.1

51. UDP-N-acetylmuramoyl-L-alanyl-D-glutamyl-meso-2,6-diaminopimeloyl-D-alanyl-D-alanine synthetase, EC 6.3.2.10
   D-Alanyl-D-alanine + ATP + UDP-N-acetylmuramoyl-L-alanyl-D-gamma-glutamyl-meso-2,6-diaminopimelate -> ADP + H+ + Phosphate + UDP-N-acetylmuramoyl-L-alanyl-D-glutamyl-meso-2,6-diaminopimeloyl-D-alanyl-D-alanine  (cytosol)

52. Phospho-N-acetylmuramoyl-pentapeptide-transferase (meso-2,6-diaminopimelate), EC 2.7.8.13
   Undecaprenyl phosphate + UDP-N-acetylmuramoyl-L-alanyl-D-glutamyl-meso-2,6-diaminopimeloyl-D-alanyl-D-alanine -> Undecaprenyl-diphospho-N-acetylmuramoyl-L-alanyl-D-glutamyl-meso-2,6-diaminopimeloyl-D-alanyl-D-alanine + UMP  (cytosol)
   Genes: WP_037596133.1

53. UDP-N-acetylglucosamine-N-acetylmuramyl-(pentapeptide)pyrophosphoryl-undecaprenol N-acetylglucosamine transferase, EC 2.4.1.227
   UDP-N-acetyl-D-glucosamine + Undecaprenyl-diphospho-N-acetylmuramoyl-L-alanyl-D-glutamyl-meso-2,6-diaminopimeloyl-D-alanyl-D-alanine -> H+ + Undecaprenyl-diphospho-N-acetylmuramoyl-(N-acetylglucosamine)-L-ala-D-glu-meso-2,6-diaminopimeloyl-D-ala-D-ala + UDP  (cytosol)
   Genes: WP_037596360.1

54. Fatty-acid-CoA thioesterase (hexanoate)
   H2O + Hexanoyl-CoA (n-C6:0CoA) -> CoA + H+ + Hexanoate (n-C6:0)  (cytosol)

55. Fatty-acid-CoA ligase (tetradecenoate transport via vectoral Co-A coupling)
   ATP [cytosol] + CoA [cytosol] + H+ [periplasm] + Tetradecenoate (n-C14:1) [periplasm] -> AMP [cytosol] + H+ [cytosol] + Diphosphate [cytosol] + Tetradecenoyl-CoA (n-C14:1CoA) [cytosol]

56. Fatty-acid-CoA thioesterase (tetradecenoate)
   H2O + Tetradecenoyl-CoA (n-C14:1CoA) -> CoA + H+ + Tetradecenoate (n-C14:1)  (cytosol)

57. Glucosamine-1-phosphate N-acetyltransferase, EC 2.3.1.157
   Acetyl-CoA + D-Glucosamine 1-phosphate -> N-Acetyl-D-glucosamine 1-phosphate + CoA + H+  (cytosol)
   Genes: WP_037596642.1

58. UDP-N-acetylglucosamine diphosphorylase, EC 2.7.7.23
   N-Acetyl-D-glucosamine 1-phosphate + H+ + UTP -> Diphosphate + UDP-N-acetyl-D-glucosamine  (cytosol)
   Genes: WP_037596642.1

59. UDP-N-acetylglucosamine 1-carboxyvinyltransferase, EC 2.5.1.7
   Phosphoenolpyruvate + UDP-N-acetyl-D-glucosamine -> Phosphate + UDP-N-acetyl-3-O-(1-carboxyvinyl)-D-glucosamine  (cytosol)
   Genes: WP_037595051.1 or WP_037595910.1

60. UDP-N-acetylenolpyruvoylglucosamine reductase, EC 1.3.1.98
   H+ + NADPH + UDP-N-acetyl-3-O-(1-carboxyvinyl)-D-glucosamine -> NADP+ + UDP-N-acetylmuramate  (cytosol)
   Genes: WP_037594643.1

61. UDP-N-acetylmuramoyl-L-alanine synthetase, EC 6.3.2.8
   L-Alanine + ATP + UDP-N-acetylmuramate -> ADP + H+ + Phosphate + UDP-N-acetylmuramoyl-L-alanine  (cytosol)
   Genes: WP_037595735.1

62. UDP-N-acetylmuramoyl-L-alanyl-D-glutamate synthetase, EC 6.3.2.9
   ATP + D-Glutamate + UDP-N-acetylmuramoyl-L-alanine -> ADP + H+ + Phosphate + UDP-N-acetylmuramoyl-L-alanyl-D-glutamate  (cytosol)
   Genes: WP_037596358.1

63. UDP-N-acetylmuramoyl-L-alanyl-D-glutamyl-meso-2,6-diaminopimelate synthetase, EC 6.3.2.13
   Meso-2,6-Diaminoheptanedioate + ATP + UDP-N-acetylmuramoyl-L-alanyl-D-glutamate -> ADP + H+ + Phosphate + UDP-N-acetylmuramoyl-L-alanyl-D-gamma-glutamyl-meso-2,6-diaminopimelate  (cytosol)
   Genes: WP_037596061.1 or WP_037596207.1

64. Alpha-D-glucose cytidylyltransferase, EC 2.7.7.33
   CTP + D-Glucose 1-phosphate + H+ <-> Diphosphate + CDP-glucose  (cytosol)

65. CDP glucose 4 6 dehydratase, EC 4.2.1.45
   CDP-glucose -> H2O + CDP-4-dehydro-6-deoxy-D-glucose  (cytosol)

66. CDP 4 dehydro 6 deoxyglucose reductase
   H+ + NADH + CDP-4-dehydro-6-deoxy-D-glucose -> H2O + NAD+ + CDP-4-dehydro-3-6-dideoxy-D-glucose  (cytosol)

67. CDP abequose synthase
   H+ + NADH + CDP-4-dehydro-3-6-dideoxy-D-glucose -> NAD+ + CDP-abequose  (cytosol)

68. Abequosyl transferase
   CDP-abequose + Undecaprenyl diphosphate galactose-rhamnose-mannose -> CDP + H+ + Undecaprenyl diphosphate galactose-rhamnose-mannose-abequose  (cytosol)

69. O-antigen Acetyl-Transferase
   Acetyl-CoA + Undecaprenyl diphosphate galactose-rhamnose-mannose-abequose -> CoA + Undecaprenyl diphosphate galactose-rhamnose-mannose-abequose-acetyl  (cytosol)

70. Glucose-1-phosphate thymidylyltransferase, EC 2.7.7.24
   DTTP + D-Glucose 1-phosphate + H+ -> DTDPglucose + Diphosphate  (cytosol)
   Genes: WP_037594866.1 or WP_037595476.1

71. DTDPglucose 4,6-dehydratase, EC 4.2.1.46
   DTDPglucose -> DTDP-4-dehydro-6-deoxy-D-glucose + H2O  (cytosol)
   Genes: WP_037594864.1 or WP_037595473.1

72. DTDP-4-dehydrorhamnose 3,5-epimerase, EC 5.1.3.13
   DTDP-4-dehydro-6-deoxy-D-glucose -> DTDP-4-dehydro-6-deoxy-L-mannose  (cytosol)
   Genes: WP_037595475.1

73. DTDP-4-dehydrorhamnose reductase, EC 1.1.1.133
   DTDP-4-dehydro-6-deoxy-L-mannose + H+ + NADPH -> DTDP-L-rhamnose + NADP+  (cytosol)
   Genes: WP_037594870.1

74. Rhamnosyl transferase
   DTDP-L-rhamnose + Undecaprenyl diphosphate galactose -> DTDP + H+ + Undecaprenyl diphosphate galactose-rhamnose  (cytosol)

75. Mannosyl transferase
   GDP-D-mannose + Undecaprenyl diphosphate galactose-rhamnose -> GDP + H+ + Undecaprenyl diphosphate galactose-rhamnose-mannose  (cytosol)

76. UTP-glucose-1-phosphate uridylyltransferase (irreversible), EC 2.7.7.9
   D-Glucose 1-phosphate + H+ + UTP -> Diphosphate + UDPglucose  (cytosol)
   Genes: WP_037595608.1

77. Glutamine-fructose-6-phosphate transaminase, EC 2.6.1.16
   D-Fructose 6-phosphate + L-Glutamine -> D-Glucosamine 6-phosphate + L-Glutamate  (cytosol)
   Genes: WP_037596543.1

78. Phosphoglucosamine mutase, EC 5.4.2.10
   D-Glucosamine 1-phosphate <-> D-Glucosamine 6-phosphate  (cytosol)
   Genes: WP_037596212.1

79. Glutamate racemase, EC 5.1.1.3
   D-Glutamate <-> L-Glutamate  (cytosol)
   Genes: WP_037596088.1

80. Murein D,D-carboxypeptidase (murein5p3p) (periplasm), EC 3.4.16.4
   H2O + Two linked disacharide pentapeptide and tripeptide murein units (uncrosslinked, middle of chain) -> D-Alanine + Two linked disacharide tetrapeptide and tripeptide murein units (uncrosslinked, middle of chain)  (extracellular space)
   Genes: WP_037596322.1

81. Myo-inositol 1-phosphatase, EC 3.1.3.25
   H2O + 1D-myo-Inositol 1-phosphate -> Myo-Inositol + Phosphate  (cytosol)
   Genes: WP_037594933.1

82. Murein polymerizing transglycosylase
   2 Undecaprenyl-diphospho-N-acetylmuramoyl-(N-acetylglucosamine)-L-ala-D-glu-meso-2,6-diaminopimeloyl-D-ala-D-ala -> 2 H+ + Two linked disacharide pentapeptide murein units (uncrosslinked, middle of chain) + 2 Undecaprenyl diphosphate  (extracellular space)
   Genes: WP_037594304.1

83. Murein crosslinking transpeptidase 1A:(A2pm->D-ala) (periplasm)
   Two linked disacharide pentapeptide murein units (uncrosslinked, middle of chain) -> D-Alanine + Two disacharide linked murein units, pentapeptide crosslinked tetrapeptide (A2pm->D-ala) (middle of chain)  (extracellular space)
   Genes: WP_037594304.1

84. Murein D,D-carboxypeptidase (murein5px4p) (periplasm), EC 3.4.16.4
   H2O + Two disacharide linked murein units, pentapeptide crosslinked tetrapeptide (A2pm->D-ala) (middle of chain) -> D-Alanine + Two disacharide linked murein units, tetrapeptide corsslinked tetrapeptide (A2pm->D-ala) (middle of chain)  (extracellular space)
   Genes: WP_037596322.1

85. Murein crosslinking transpeptidase 1B:(A2pm->A2pm) (periplasm)
   Two linked disacharide pentapeptide murein units (uncrosslinked, middle of chain) -> D-Alanyl-D-alanine + Two disacharide linked murein units, pentapeptide corsslinked tripeptide (A2pm->A2pm) (middle of chain)  (extracellular space)
   Genes: WP_037594304.1

86. Murein D,D-carboxypeptidase (murein5p5p) (periplasm), EC 3.4.16.4
   H2O + Two linked disacharide pentapeptide murein units (uncrosslinked, middle of chain) -> D-Alanine + Two linked disacharide pentapeptide and tetrapeptide murein units (uncrosslinked, middle of chain)  (extracellular space)
   Genes: WP_037596322.1

87. Murein D,D-carboxypeptidase (murein5p4p) (periplasm), EC 3.4.16.4
   H2O + Two linked disacharide pentapeptide and tetrapeptide murein units (uncrosslinked, middle of chain) -> D-Alanine + Two linked disacharide tetrapeptide murein units (uncrosslinked, middle of chain)  (extracellular space)
   Genes: WP_037596322.1

88. Murein polymerizing transglycosylase 2 (three linked units)
   Two linked disacharide pentapeptide murein units (uncrosslinked, middle of chain) + Undecaprenyl-diphospho-N-acetylmuramoyl-(N-acetylglucosamine)-L-ala-D-glu-meso-2,6-diaminopimeloyl-D-ala-D-ala -> H+ + Three linked disacharide pentapeptide murein units (uncrosslinked, middle of chain) + Undecaprenyl diphosphate  (extracellular space)
   Genes: WP_037594304.1

89. Murein crosslinking transpeptidase 1A:(A2pm->D-ala) (periplasm)
   Three linked disacharide pentapeptide murein units (uncrosslinked, middle of chain) -> 2 D-Alanine + Three disacharide linked murein units (pentapeptide crosslinked tetrapeptide (A2pm->D-ala) tetrapeptide corsslinked tetrapeptide (A2pm->D-ala)) (middle of chain)  (extracellular space)
   Genes: WP_037594304.1

90. Murein D,D-carboxypeptidase (murein5px4px4p) (periplasm), EC 3.4.16.4
   H2O + Three disacharide linked murein units (pentapeptide crosslinked tetrapeptide (A2pm->D-ala) tetrapeptide corsslinked tetrapeptide (A2pm->D-ala)) (middle of chain) -> D-Alanine + Three disacharide linked murein units (tetrapeptide crosslinked tetrapeptide (A2pm->D-ala) & tetrapeptide corsslinked tetrapeptide (A2pm->D-ala)) (middle of chain)  (extracellular space)
   Genes: WP_037596322.1

91. Undecaprenyl-diphosphatase (periplasm)
   H2O + Undecaprenyl diphosphate -> H+ + Phosphate + Undecaprenyl phosphate  (extracellular space)
   Genes: WP_037596291.1

92. Undecaprenyl-diphosphatase
   H2O + Undecaprenyl diphosphate -> H+ + Phosphate + Undecaprenyl phosphate  (cytosol)
   Genes: WP_037596291.1

93. Undecaprenol-phosphate galactosephosphotransferase
   2 H+ + Undecaprenyl phosphate + UDPgalactose -> UMP + Undecaprenyl diphosphate galactose  (cytosol)

Subsystem: Cell Envelope Biosynthesis